FMN biosynthesis in Propionimicrobium lymphophilum ACS-093-V-SCH5

Class: Cofactor biosynthesis. Proteins placed by automatic annotation (unreviewed entries).

Sub-pathway: FMN from riboflavin (ATP route)
Step 1 of 1: riboflavin kinase (EC 2.7.1.26); FAD synthase (EC 2.7.7.2). Genes: HMPREF9306_00723 (S2WKL5)
  riboflavin + ATP = FMN + ADP + H(+) [RHEA:14357]
  FMN + ATP + H(+) = FAD + diphosphate [RHEA:17237]
